Gut microbiome atlas model msp_1149: Pentose phosphate pathway
Organism: unclassified Lachnospiraceae (metagenomic species pangenome msp_1149)
9 reactions.
The model file names no subsystems; reactions are grouped by the subsystem or pathway that their identifiers have in BiGG, VMH, KEGG or MetaCyc, so a group may be only a fragment of its pathway.

1. ATP:D-ribose 5-phosphotransferase, EC 2.7.1.15
   ATP + D-Ribose => ADP + ribose-5-phosphate  (cytosol)

2. ATP:D-ribose-5-phosphate pyrophosphotransferase, EC 2.7.6.1
   ATP + ribose-5-phosphate => AMP + PRPP  (cytosol)

3. D-Ribose-5-phosphate ketol-isomerase, EC 5.3.1.6
   ribose-5-phosphate <=> D-Ribulose5-phosphate  (cytosol)

4. D-Ribose 1,5-phosphomutase, EC 5.4.2.2, 5.4.2.7
   Ribose 1-phosphate <=> ribose-5-phosphate  (cytosol)

5. ATP:2-dehydro-3-deoxy-D-gluconate 6-phosphotransferase, EC 2.7.1.45
   ATP + 2-keto-3-deoxygluconate => ADP + 2-Keto-3-deoxy-6-phosphogluconate  (cytosol)

6. 2-dehydro-3-deoxy-D-gluconate-6-phosphate, EC 4.1.2.14
   2-Keto-3-deoxy-6-phosphogluconate <=> Pyruvate + Glyceraldehyde3-phosphate  (cytosol)

7. Sedoheptulose-7-phosphate:D-glyceraldehyde-3-phosphate, EC 2.2.1.1
   Glyceraldehyde3-phosphate + Sedoheptulose7-phosphate => ribose-5-phosphate + D-Xylulose5-phosphate  (cytosol)

8. 6-Phospho-D-glucono-1,5-lactone lactonohydrolase, EC 3.1.1.31
   H2O + 6-phospho-D-glucono-1-5-lactone => H+ + 6-Phospho-D-gluconate  (cytosol)

9. Deoxyribokinase, EC 2.7.1.15
   ADP + deoxyribose-5-phosphate <=> ATP + Thyminose  (cytosol)